Organism: Tripterygium wilfordii
Source: MapMan bin assignment (PLAZA 5.0)

NET-type nexus protein families (11):
TWI53G0697 TWI09G1283 TWI53G1016 TWI59G0265 TWI53G0917 TWI79G0473 TWI14G0257 TWI18G0970 TWI56G0012 TWI12G0883 TWI77G0581

MapMan bin: Cytoskeleton organisation > microfilament network > actin-membrane compartment interaction
Identifier: 20.2.5
Parent bin: Cytoskeleton organisation > microfilament network
Child terms with annotated genes: Cytoskeleton organisation > microfilament network > actin-membrane compartment interaction > NET-type actin-membrane nexus protein families (11)
